GMP biosynthesis in Dyadobacter frigoris

Class: Purine metabolism. Proteins placed by automatic annotation (unreviewed entries).

Sub-pathway: GMP from XMP (L-Gln route)
Step 1 of 1: GMP synthase (glutamine-hydrolyzing) (EC 6.3.5.2). Genes: guaA (FDK13_14905, A0A4U6D5Z7)
  XMP + L-glutamine + ATP + H2O = GMP + L-glutamate + AMP + diphosphate + 2 H(+) [RHEA:11680]
